# 4-aminobutyrate aminotransferase, mitochondrial (ABAT, UniProt Q9BGI0)

Organism: Bos taurus
EC: 2.6.1.19; 2.6.1.22
Copies in the complex: 2

## Function
Catalyzes the conversion of gamma-aminobutyrate and L-beta-aminoisobutyrate to succinate semialdehyde and methylmalonate semialdehyde, respectively. Can also convert delta-aminovalerate and beta-alanine (By similarity).

## Reactions catalysed
β-Alanine + Oxoglutaric acid => Malonic semialdehyde + L-Glutamic acid
γ-Aminobutyric acid + Oxoglutaric acid <=> Succinic acid semialdehyde + L-Glutamic acid
(S)-beta-Aminoisobutyric acid + Oxoglutaric acid <=> (S)-Methylmalonic acid semialdehyde + L-Glutamic acid